EMBL GEMs Mariprofundus ferrooxydans PV 1: Exchange and demand reactions
Organism: Mariprofundus ferrooxydans PV 1
109 reactions.

Boundary reactions, extracellular space, both ways: (S)-Propane-1,2-diol; H2O; H+; D-Glycerate 2-phosphate; L-Leucine; 3-Phospho-D-glycerate; 4-Hydroxybenzoate; L-Alanine; 4-Hydroxy-L-threonine; Chloride; L-Arabinose; Acetaldehyde; Acetate; Cis-Aconitate; Phosphate; Inosine; Ammonium; 2-Oxoglutarate; L-Malate; L-Asparagine; D-Alanine; Glycine; L-Arginine; N-Acetyl-D-glucosamine(anhydrous)N-Acetylmuramic acid; D Arabinose; Fe3+; L-Aspartate; Arsenite; Arsenate; Potassium; L-Proline; Cellobiose; Methanol; Butyrate (n-C4:0); Benzoate; Calcium; Citrate; Magnesium; Mn2+; Co2+; Zinc; Succinate; Formate; CO2; P-Cresol; Cytosine; Cu2+; O2; L-Glutamate; D-Lactate; Deoxyribose; D-Serine; Deoxyuridine; Ethanolamine; Ethanol; H2; Fe2+; Enterochelin; Fe-enterobactin; Formamide; D-Fructose; Fumarate; Sn-Glycero-3-phosphoethanolamine; Reduced glutathione; D-Glucuronate; Glycerol; 4-Amino-4-deoxy-L-arabinose modified core oligosaccharide lipid A (G. metallireducens, variant 1); Guanosine; Guanine; Hydrogen sulfide; Protoheme; 4-Hydroxyphenylacetate; Hypoxanthine; Isocitrate; L-Isoleucine; Myo-Inositol; KDO(2)-lipid IV(A); KDO(2)-lipid (A); D-Mannose 6-phosphate; Melibiose; Undecaprenyl diphosphate; Nicotinate; Nitrite; Nitrate; Oxaloacetate; Undecaprenyl diphosphate galactose-rhamnose-mannose-abequose-acetyl; Phenylacetic acid; Propionate (n-C3:0); Phenylpropanoate; L-Prolinylglycine; Pyruvate; Quinate; Sulfate; L-Valine; Raffinose; Spermidine; Sulfur; Tetrathionate; Thymidine; Thymine; Toluene; Trehalose; Thiosulfate; Undecaprenyl phosphate.

Boundary reactions, cytosol, leaves the system: 2-Octaprenyl-6-hydroxyphenol; 4-Hydroxy-benzyl alcohol; 5'-deoxyribose; Lipoate (protein bound); Siroheme.